Aliivibrio_finisterrensis_MAG_02__testmultiplegenomes_RAST_fbamodel_SEED_model (TheMEMOLab/SalmonMicrobialGenomeAtlas_SMGA): genome-scale metabolic model of Aliivibrio finisterrensis
File Aliivibrio_finisterrensis_MAG_02__testmultiplegenomes.RAST.fbamodel.sbml in the GitHub repository TheMEMOLab/SalmonMicrobialGenomeAtlas_SMGA.

The model has 1326 reactions, 1295 metabolites and 1079 genes. Metabolites by compartment: cytosol_0 1069, extracellular_0 226.
The model file names no subsystems; reactions are grouped by the subsystem or pathway that their identifiers have in BiGG, VMH, KEGG or MetaCyc, so a group may be only a fragment of its pathway.

Subsystems (reactions, genes):
- Reactions with no subsystem: 308, 277
- Transport: 136, 206
- Exchange and demand reactions: 116, 0
- Purine metabolism: 77, 73
- Pyrimidine metabolism: 65, 42
- Fatty acid biosynthesis: 35, 26
- Arginine and proline metabolism: 26, 34
- Glycine, serine and threonine metabolism: 25, 44
- Porphyrin and chlorophyll metabolism: 23, 16
- Alanine, aspartate and glutamate metabolism: 20, 38
- Lipopolysaccharide biosynthesis: 20, 24
- Glycolysis / Gluconeogenesis: 19, 33
- Phenylalanine, tyrosine and tryptophan biosynthesis: 19, 18
- Amino sugar and nucleotide sugar metabolism: 17, 28
- Ubiquinone and other terpenoid-quinone biosynthesis: 17, 20
- Cysteine and methionine metabolism: 16, 19
- Pentose phosphate pathway: 15, 21
- Fatty acid elongation: 14, 7
- Nicotinate and nicotinamide metabolism: 14, 19
- Folate biosynthesis: 14, 13
- Histidine metabolism: 13, 14
- Vitamin B6 metabolism: 12, 9
- Pantothenate and CoA biosynthesis: 12, 9
- Lysine biosynthesis: 12, 8
- Terpenoid backbone biosynthesis: 12, 11
- Citrate cycle (TCA cycle): 11, 11
- Valine, leucine and isoleucine biosynthesis: 11, 12
- Pyruvate metabolism: 10, 14
- Riboflavin metabolism: 9, 8
- Fatty Acid Degradation: 9, 7
- Galactose metabolism: 9, 20
- One carbon pool by folate: 9, 8
- Glyoxylate and dicarboxylate metabolism: 8, 12
- Lysine degradation: 8, 9
- Fructose and mannose metabolism: 8, 11
- Thiamine metabolism: 8, 7
- biotin biosynthesis I: 8, 12
- Peptidoglycan biosynthesis: 7, 5
- Pentose and glucuronate interconversions: 7, 8
- Starch and sucrose metabolism: 7, 7
- Methane metabolism: 6, 7
- Nitrogen metabolism: 6, 6
- Propanoate metabolism: 6, 11
- Glutathione metabolism: 6, 15
- Biotin metabolism: 6, 6
- molybdenum cofactor biosynthesis: 6, 8
- Glycerophospholipid metabolism: 5, 6
- Streptomycin biosynthesis: 5, 13
- superpathway of chorismate metabolism: 5, 4
- Phenylalanine metabolism: 4, 13
- Valine, leucine and isoleucine degradation: 4, 6
- Carbon fixation in photosynthetic organisms: 3, 5
- Glycerolipid metabolism: 3, 9
- Sulfur metabolism: 3, 9
- D-Glutamine and D-glutamate metabolism: 3, 4
- glycerol-3-phosphate to cytochrome bo oxidase electron transfer: 2, 5
- Taurine and hypotaurine metabolism: 2, 4
- Carbon fixation pathways in prokaryotes: 2, 5
- aerobic respiration I (cytochrome c): 2, 13
- Lipid A-core biosynthesis (E. coli K-12): 2, 3
- Inositol phosphate metabolism: 2, 1
- Tryptophan metabolism: 2, 2
- adenosylcobalamin biosynthesis II (aerobic): 2, 1
- D-Alanine metabolism: 2, 4
- long-chain fatty acid activation: 2, 6
- beta-Alanine metabolism: 2, 4
- thiazole biosynthesis II (aerobic bacteria): 2, 2
- bis(guanylyl molybdenum cofactor) biosynthesis: 2, 1
- (aminomethyl)phosphonate degradation: 1, 4
- glycerol degradation I: 1, 1
- superoxide radicals degradation: 1, 1
- ATP biosynthesis: 1, 9
- superpathway of methylglyoxal degradation: 1, 2
- sedoheptulose bisphosphate bypass: 1, 1
- pentose phosphate pathway (oxidative branch) I: 1, 1
- methanogenesis from H2 and CO2: 1, 2
- Biosynthesis of siderophore group nonribosomal peptides: 1, 1
- S-adenosyl-L-methionine cycle I: 1, 2
- superpathway of (Kdo)2-lipid A biosynthesis: 1, 1
- sporopollenin precursors biosynthesis: 1, 1
- poly(ribitol phosphate) wall teichoic acid biosynthesis I (B. subtilis): 1, 2
- Cyanoamino acid metabolism: 1, 2
- L-lysine biosynthesis I: 1, 1
- superpathway of phospholipid biosynthesis I (bacteria): 1, 1
- Tyrosine metabolism: 1, 2
- rubber biosynthesis: 1, 1
- glycerol degradation V: 1, 1
- formaldehyde oxidation II (glutathione-dependent): 1, 2
- heterolactic fermentation: 1, 1
- Butanoate metabolism: 1, 6
- Biosynthesis of unsaturated fatty acids: 1, 1
- ophiobolin F biosynthesis: 1, 1
- Aminobenzoate degradation: 1, 2
- superpathway of histidine, purine, and pyrimidine biosynthesis: 1, 1
- 9-decynoate biosynthesis: 1, 5
- superpathway of purine nucleotides de novo biosynthesis II: 1, 2
- thiamine diphosphate biosynthesis I (E. coli): 1, 1
- L-lysine degradation VII: 1, 0
- prenylated FMNH2 biosynthesis: 1, 1
- biotin biosynthesis II: 1, 1
- thiazole biosynthesis I (facultative anaerobic bacteria): 1, 1
- guanylyl molybdenum cofactor biosynthesis: 1, 1
- pyruvate fermentation to acetate and lactate I: 1, 6
- S-methyl-5'-thioadenosine degradation III: 1, 1
- bis(tungstenpterin) cofactor biosynthesis: 1, 4
- methylerythritol phosphate pathway I: 1, 1
- UDP-N-acetyl-beta-L-fucosamine biosynthesis: 1, 2
- lipoate biosynthesis and incorporation III (Bacillus): 1, 1
- pyoverdine I biosynthesis: 1, 2
- glycogen degradation I: 1, 2
- iron reduction and absorption: 1, 0

Biomass reaction GramNegativeBiomass auto biomass: 0.135407 GTP + 0.00280616 FMN + 0.184355 L-Proline + 0.00280616 UDP-N-acetylglucosamine + 0.00280616 Co2+ + 0.427934 L-Alanine + 0.00280616 10-Formyltetrahydrofolate + 0.0311453 Phosphatidylglycerol dioctadecanoyl + 0.00280616 Cu2+ + 0.00280616 BIOT + RNA transcription + 0.00280616 5-Methyltetrahydrofolate + 0.00280616 FAD + 0.00280616 GSH + 0.241799 L-Isoleucine + 0.375389 L-Leucine + 0.00280616 Fe2+ + 0.00280616 Siroheme + DNA replication + 0.120677 L-Tyrosine + 0.219088 L-Glutamate + 0.50987 Glycine + 0.00280616 Riboflavin + 0.00280616 NAD + 0.0122093 dGTP + 0.00280616 Putrescine + 0.019836 TTP + 0.00280616 Mg + 0.00280616 Sulfate + 0.00280616 Calomide + 0.00280616 Ubiquinone-8 + 0.00280616 Tetrahydrofolate + 0.285438 L-Lysine + 0.0122093 dCTP + Protein biosynthesis + 0.00280616 ACP + 35.5403 H2O + 0.0250106 Bactoprenyl diphosphate + 0.00280616 S-Adenosyl-L-methionine + 0.00280616 K+ + 0.0761465 L-Cysteine + 0.200831 L-Aspartate + 0.00280616 Spermidine + 0.00280616 Heme + 0.0841036 CTP + 0.0311453 phosphatidylethanolamine dioctadecanoyl + 0.00280616 Pyridoxal phosphate + 0.019836 dATP + 0.00280616 Cl- + 0.0908319 UTP + 0.211073 L-Threonine + 0.246697 L-Arginine + 40.1102 ATP + 0.0250106 Peptidoglycan polymer (n subunits) + 0.200831 L-Asparagine + 0.00280616 Mn2+ + 0.00280616 Zn2+ + 0.00280616 2-Demethylmenaquinone 8 + 0.0792636 L-Histidine + 0.0311453 Stearoylcardiolipin (B. subtilis) + 0.219088 L-Glutamine + 0.127801 L-Methionine + 0.154519 L-Phenylalanine + 0.00280616 NADP + 0.00280616 Menaquinone 8 + 0.00280616 fe3 + 0.00280616 TPP + 0.0472019 L-Tryptophan + 0.00280616 CoA + 0.0250106 core oligosaccharide lipid A + 0.352233 L-Valine + 0.00280616 Ca2+ + 0.179456 L-Serine => 39.9972 Phosphate + 0.0250106 Peptidoglycan polymer (n-1 subunits) + 40 ADP + Biomass + 0.00280616 Dimethylbenzimidazole + 40 H+ + 0.00280616 Cobinamide + 0.484609 PPi + 0.00280616 apo-ACP